A KEGG organism pathway
Organism: Mycoplasmopsis anatis (Prokaryotes > Bacteria > Mycoplasmatota > Mycoplasmopsis)
Projected from a reference pathway through KEGG orthologs, so not all of it need apply to this organism.
Only part of this genome's gene assignments is listed here.

[Reactions]
UDP => dUDP. dUDP + Thioredoxin disulfide + H2O <=> Thioredoxin + UDP (R02018, EC 1.17.4.1). Catalysed by ribonucleoside-diphosphate reductase beta chain: nrdF (DP067_03300).
UMP <=> UDP. ATP + UMP <=> ADP + UDP (R00158, EC 2.7.4.22). Catalysed by uridylate kinase: DP067_02555.
Uridine <=> Uracil. Uridine + Orthophosphate <=> Uracil + alpha-D-Ribose 1-phosphate (R01876, EC 2.4.2.2). Catalysed by pyrimidine-nucleoside phosphorylase: deoA (DP067_00935).
Deoxyuridine <=> Uracil. Deoxyuridine + Orthophosphate <=> Uracil + 2-Deoxy-D-ribose 1-phosphate (R02484, EC 2.4.2.2). Catalysed by pyrimidine-nucleoside phosphorylase: deoA.
Thymidine <=> Thymine + 2-Deoxy-D-ribose 1-phosphate. Thymidine + Orthophosphate <=> Thymine + 2-Deoxy-D-ribose 1-phosphate (R01570, EC 2.4.2.2). Catalysed by pyrimidine-nucleoside phosphorylase: deoA.
Cytosine <=> Cytidine. Cytidine + Orthophosphate <=> Cytosine + alpha-D-Ribose 1-phosphate (R02296, EC 2.4.2.2). Catalysed by pyrimidine-nucleoside phosphorylase: deoA.
CMP <=> CDP. ATP + CMP <=> ADP + CDP (R00512, EC 2.7.4.25). Catalysed by CMP/dCMP kinase: DP067_04095.
CDP => dCDP. dCDP + Thioredoxin disulfide + H2O <=> Thioredoxin + CDP (R02024, EC 1.17.4.1). Catalysed by ribonucleoside-diphosphate reductase beta chain: nrdF.
dCMP => dUMP. dCMP + H2O <=> dUMP + Ammonia (R01663, EC 3.5.4.12). Catalysed by dCMP deaminase: DP067_03315.
dCMP <=> dCDP. ATP + dCMP <=> ADP + dCDP (R01665, EC 2.7.4.25). Catalysed by CMP/dCMP kinase: DP067_04095.
Deoxycytidine => Deoxyuridine. Deoxycytidine + H2O <=> Deoxyuridine + Ammonia (R02485, EC 3.5.4.5). Catalysed by cytidine deaminase: cdd (DP067_00690).
Cytidine => Uridine. Cytidine + H2O <=> Uridine + Ammonia (R01878, EC 3.5.4.5). Catalysed by cytidine deaminase: cdd.

Name of this pathway: Pyrimidine metabolism - Mycoplasmopsis anatis
KEGG pathway mani00240
Class: Metabolism > Nucleotide metabolism
